One subsystem of EMBL GEMs Francisella philomiragia subsp philomiragia ATCC 25017, a genome-scale metabolic model of Francisella philomiragia subsp philomiragia ATCC 25017: 14 reactions and 14 genes.
The model file names no subsystems; reactions are grouped by the subsystem or pathway that their identifiers have in BiGG, VMH, KEGG or MetaCyc, so a group may be only a fragment of its pathway.

1. Aspartate kinase, EC 2.7.2.4
   L-Aspartate + ATP <-> 4-Phospho-L-aspartate + ADP  (cytosol)
   Genes: WP_012279813.1 or WP_012280294.1

2. Aspartate-semialdehyde dehydrogenase, EC 1.2.1.11
   L-Aspartate 4-semialdehyde + NADP+ + Phosphate <-> 4-Phospho-L-aspartate + H+ + NADPH  (cytosol)
   Genes: WP_012279814.1

3. L-allo-threonine dehydrogenase, EC 1.1.1.381
   L-Allo-threonine + NADP+ <-> L-2-Amino-3-oxobutanoate + H+ + NADPH  (cytosol)
   Genes: IMS64_RS05580 [WP_012279650_1] or WP_012280446.1

4. Homoserine dehydrogenase (NADPH), EC 1.1.1.3
   L-Homoserine + NADP+ <-> L-Aspartate 4-semialdehyde + H+ + NADPH  (cytosol)
   Genes: WP_012279813.1

5. Dihydrodipicolinate synthase
   L-Aspartate 4-semialdehyde + Pyruvate -> 2,3-Dihydrodipicolinate + H+ + 2 H2O  (cytosol)
   Genes: WP_012280296.1

6. Dihydrodipicolinate reductase (NADPH), EC 1.3.1.26
   2,3-Dihydrodipicolinate + H+ + NADPH -> NADP+ + 2,3,4,5-Tetrahydrodipicolinate  (cytosol)
   Genes: WP_012280295.1

7. Tetrahydrodipicolinate succinylase, EC 2.3.1.117
   H2O + Succinyl-CoA + 2,3,4,5-Tetrahydrodipicolinate -> CoA + N-Succinyl-2-L-amino-6-oxoheptanedioate  (cytosol)
   Genes: WP_012280297.1

8. Succinyldiaminopimelate transaminase, EC 2.6.1.17
   2-Oxoglutarate + N-Succinyl-LL-2,6-diaminoheptanedioate <-> L-Glutamate + N-Succinyl-2-L-amino-6-oxoheptanedioate  (cytosol)

9. Homoserine kinase, EC 2.7.1.39
   ATP + L-Homoserine -> ADP + H+ + O-Phospho-L-homoserine  (cytosol)
   Genes: WP_012279812.1

10. Threonine synthase, EC 4.2.3.1
   H2O + O-Phospho-L-homoserine -> Phosphate + L-Threonine  (cytosol)
   Genes: thrC [WP_004287563_1] or WP_012279811.1

11. Succinyl-diaminopimelate desuccinylase, EC 3.5.1.18
   H2O + N-Succinyl-LL-2,6-diaminoheptanedioate -> LL-2,6-Diaminoheptanedioate + Succinate  (cytosol)

12. Diaminopimelate epimerase, EC 5.1.1.7
   LL-2,6-Diaminoheptanedioate <-> Meso-2,6-Diaminoheptanedioate  (cytosol)

13. Diaminopimelate decarboxylase, EC 4.1.1.20
   Meso-2,6-Diaminoheptanedioate + H+ -> CO2 + L-Lysine  (cytosol)
   Genes: WP_012280298.1 or WP_012280493.1

14. Lysine decarboxylase, EC 4.1.1.18
   H+ + L-Lysine -> 1,5-Diaminopentane + CO2  (cytosol)
   Genes: WP_004288241.1

Genes: WP_012279814.1, WP_012279813.1, WP_012280294.1, IMS64_RS05580, WP_012280446.1, WP_012280298.1, WP_012280493.1, WP_012280295.1, WP_012280296.1, WP_012279812.1, WP_004288241.1, WP_012280297.1, thrC, WP_012279811.1

Subsystem: Threonine and Lysine Metabolism